CDP-diacylglycerol biosynthesis in Toxocara canis

Class: Phospholipid metabolism. Proteins placed by automatic annotation (unreviewed entries).

Sub-pathway: CDP-diacylglycerol from sn-glycerol 3-phosphate
Step 3 of 3: phosphatidate cytidylyltransferase (EC 2.7.7.41). Genes: C33H5.18 (Tcan_16045, A0A0B2VMZ4), A0A183UB36, A0A183V3X5, A0A183V975
  a 1,2-diacyl-sn-glycero-3-phosphate + CTP + H(+) = a CDP-1,2-diacyl-sn-glycerol + diphosphate [RHEA:16229]

Not placed at a step:
Other members. Genes: Y71F9B.2 (Tcan_10237, A0A0B2UN10)
